Pathway: Bacterial secretion system - Pelodictyon phaeoclathratiforme
KEGG pathway pph03070
Organism: Pelodictyon phaeoclathratiforme (Prokaryotes > Bacteria > Chlorobiota > Pelodictyon)
The steps and any description are KEGG's general ones. This genome's genes are matched to them by orthology.
Class: Environmental Information Processing > Membrane transport

Gram-negative bacteria secrete a wide range of proteins whose functions include biogenesis of organelles, such as pilli and flagella, nutrient acquisition, virulence, and efflux of drugs and other toxins. Six distinct secretion systems have been shown to mediate protein export through the inner and outer membranes of Gram-negative bacteria. These pathways are highly conserved throughout the Gram-negative bacterial species. In Gram-positive bacteria, secreted proteins are commonly translocated across the single membrane by the Sec pathway or the two-arginine (Tat) pathway.

## Genes
Ppha_0066: outer membrane efflux protein [K12340]
Ppha_0768: outer membrane efflux protein [K12340]
Ppha_1633: outer membrane efflux protein [K12340]
Ppha_1884: outer membrane efflux protein [K12340]
Ppha_2724: outer membrane efflux protein [K12340]
Ppha_0636: secretion protein HlyD family protein [K11003]
Ppha_0635: cyclic nucleotide-regulated ABC bacteriocin/lantibiotic exporter [K11004]
Ppha_0013: protein-export membrane protein SecD [K12257]
Ppha_0014: protein-export membrane protein SecF [K03074]
Ppha_2685: preprotein translocase, SecE subunit [K03073]
Ppha_2085: preprotein translocase, SecG subunit [K03075]
Ppha_0309: preprotein translocase, SecY subunit [K03076]
Ppha_0219: preprotein translocase, YajC subunit [K03210]
Ppha_2921: 60 kDa inner membrane insertion protein [K03217]
Ppha_1311: preprotein translocase, SecA subunit [K03070; EC 7.4.2.8]
Ppha_2611: signal recognition particle-docking protein FtsY [K03110]
Ppha_1493: signal recognition particle protein [K03106; EC 3.6.5.4]
Ppha_0702: twin-arginine translocation protein, TatA/E family subunit [K03116]
Ppha_1535: Sec-independent protein translocase, TatC subunit [K03118]
